# drpr
Organism: Drosophila melanogaster
Protein name: Protein draper

Ligands in cell-cell communication lists:
1. Ag5r: listed by FlyPhoneDB2; other; low rank; prediction
2. BthD (Selenoprotein BthD): listed by FlyPhoneDB2; other; low rank; prediction
3. CG11170: listed by FlyPhoneDB2; other; low rank; prediction
4. CG18641: listed by FlyPhoneDB2; other; low rank; prediction